A KEGG organism pathway
Organism: Halobacillus salinarum (Prokaryotes > Bacteria > Bacilli > Halobacillus)
Projected from a reference pathway through KEGG orthologs, so not all of it need apply to this organism.
Only part of this genome's gene assignments is listed here.

Reactions:
  L-Methionine => S-Adenosyl-L-methionine. Orthophosphate + Diphosphate + S-Adenosyl-L-methionine <=> ATP + L-Methionine + H2O (R00177, EC 2.5.1.6). Catalysed by S-adenosylmethionine synthetase: metK (MUN89_09310).
  cis-beta-D-Glucosyl-2-hydroxycinnamate => cis-2-Hydroxycinnamate. cis-beta-D-Glucosyl-2-hydroxycinnamate + H2O <=> cis-2-Hydroxycinnamate + D-Glucose (R04998, EC 3.2.1.21). Catalysed by beta-glucosidase: MUN89_08535, bglX (MUN89_19335).
  3-Dehydroshikimate => 3,5-Dehydroshikimate. 3-Dehydroshikimate + NADP+ <=> 3,5-Dehydroshikimate + NADPH + H+ (R12885, EC 1.1.1.25). Catalysed by shikimate dehydrogenase: aroE (MUN89_10605).

This pathway is Biosynthesis of various plant secondary metabolites - Halobacillus salinarum.
KEGG pathway hsan00999
Class: Metabolism > Biosynthesis of other secondary metabolites
